One subsystem of EMBL GEMs Acetobacter aceti TMW2 1153, a genome-scale metabolic model of Acetobacter aceti TMW2 1153: 4 reactions and 1 gene.
The model file names no subsystems; reactions are grouped by the subsystem or pathway that their identifiers have in BiGG, VMH, KEGG or MetaCyc, so a group may be only a fragment of its pathway.

reaction | equation | compartment | EC | gene rule | PMID
Fatty acid oxidation (octadecanoate) | ATP + 9 CoA + 8 FAD + 8 H2O + 8 NAD+ + Octadecanoate (n-C18:0) -> 9 Acetyl-CoA + AMP + 8 FADH2 + 8 H+ + 8 NADH + Diphosphate | cytosol | - | - | -
Fatty acid synthase  n C181 | 4 H+ + Hexadecanoate (n-C16:0) + Malonyl-CoA + 3 NADPH + O2 -> CO2 + CoA + 3 H2O + 3 NADP+ + Octadecenoate (n-C18:1) | cytosol | - | - | -
FAO10 | ATP + 9 CoA + 7 FAD + 8 H2O + 8 NAD+ + Octadecenoate (n-C18:1) -> 9 Acetyl-CoA + AMP + 7 FADH2 + 8 H+ + 8 NADH + Diphosphate | cytosol | - | - | -
PLCD | H2O + Phosphatidyl 1D myo inositol -> 1,2-Diacyl-sn-glycerol (dihexadecanoyl, n-C16:0) + H+ + 1D-myo-Inositol 1-phosphate | cytosol | - | WP_077811748.1 | -

Subsystem: Fatty Acid Metabolism